XMP biosynthesis via de novo pathway in Heyndrickxia oleronia

Class: Purine metabolism. Proteins placed by automatic annotation (unreviewed entries).

Sub-pathway: XMP from IMP
Step 1 of 1: IMP dehydrogenase (EC 1.1.1.205). Genes: guaB (BWZ43_12585, A0A8E2I8R0)
  IMP + NAD(+) + H2O = XMP + NADH + H(+) [RHEA:11708]
